# Arginine and proline metabolism - Moniliophthora roreri
KEGG pathway mrr00330
Organism: Moniliophthora roreri (Eukaryotes > Fungi > Basidiomycetes > Agaricomycetes)
Derived from the reference map by orthology, which does not show that the pathway is active here.
Class: Metabolism > Amino acid metabolism

Proline metabolism (module M00972, complete in this genome)
1. L-Ornithine <=> L-Glutamate 5-semialdehyde. L-Ornithine + 2-Oxoglutarate <=> L-Glutamate 5-semialdehyde + L-Glutamate (R00667, EC 2.6.1.13). Catalysed by ornithine--oxo-acid transaminase: Moror_5710.
2. L-Glutamate 5-semialdehyde <=> (S)-1-Pyrroline-5-carboxylate. L-Glutamate 5-semialdehyde <=> (S)-1-Pyrroline-5-carboxylate + H2O (R03314). Non-enzymatic.
3. (S)-1-Pyrroline-5-carboxylate <=> L-Proline. L-Proline + NAD+ <=> (S)-1-Pyrroline-5-carboxylate + NADH + H+ (R01248, EC 1.5.1.2). Catalysed by pyrroline-5-carboxylate reductase: Moror_6457. Alternatively: L-Proline + NADP+ <=> (S)-1-Pyrroline-5-carboxylate + NADPH + H+ (R01251, EC 1.5.1.2). Catalysed by pyrroline-5-carboxylate reductase: Moror_6457.
4. L-Proline => (S)-1-Pyrroline-5-carboxylate. L-Proline + Quinone <=> (S)-1-Pyrroline-5-carboxylate + Hydroquinone (R01253, EC 1.5.5.2). Catalysed by proline dehydrogenase: Moror_511.

Proline biosynthesis, glutamate => proline (module M00015, complete in this genome)
1. L-Glutamate => L-Glutamyl 5-phosphate. ATP + L-Glutamate <=> ADP + L-Glutamyl 5-phosphate (R00239, EC 2.7.2.11). Catalysed by glutamate 5-kinase: Moror_3559.
2. L-Glutamyl 5-phosphate => L-Glutamate 5-semialdehyde. L-Glutamate 5-semialdehyde + Orthophosphate + NADP+ <=> L-Glutamyl 5-phosphate + NADPH + H+ (R03313, EC 1.2.1.41). Catalysed by glutamate-5-semialdehyde dehydrogenase: Moror_17338.
3. L-Glutamate 5-semialdehyde <=> (S)-1-Pyrroline-5-carboxylate. L-Glutamate 5-semialdehyde <=> (S)-1-Pyrroline-5-carboxylate + H2O (R03314). Non-enzymatic.
4. (S)-1-Pyrroline-5-carboxylate <=> L-Proline. Reaction R01251 (Moror_6457), as in step 3 of module M00972.

Polyamine biosynthesis, arginine => ornithine => putrescine (module M00134, complete in this genome)
1. L-Arginine => L-Ornithine. L-Arginine + H2O <=> L-Ornithine + Urea (R00551, EC 3.5.3.1). Catalysed by arginase: Moror_8337.
2. L-Ornithine => Putrescine. L-Ornithine <=> Putrescine + CO2 (R00670, EC 4.1.1.17). Catalysed by ornithine decarboxylase: Moror_1956.

Further reactions
* S-Adenosyl-L-methionine => S-Adenosylmethioninamine. S-Adenosyl-L-methionine + H+ <=> S-Adenosylmethioninamine + CO2 (R00178, EC 4.1.1.50). Catalysed by S-adenosylmethionine decarboxylase: Moror_9000.
* S-Adenosylmethioninamine + Putrescine => Spermidine. S-Adenosylmethioninamine + Putrescine <=> 5'-Methylthioadenosine + Spermidine (R01920, EC 2.5.1.16). Catalysed by spermidine synthase / saccharopine dehydrogenase (NADP+, L-glutamate-forming): Moror_16977.
* N4-Acetylaminobutanal => 4-Acetamidobutanoate. N4-Acetylaminobutanal + NAD+ + H2O <=> 4-Acetamidobutanoate + NADH + H+ (R05050, EC 1.2.1.3). Catalysed by aldehyde dehydrogenase (NAD+): Moror_17523, Moror_14154, Moror_16620, Moror_3161, Moror_1794, Moror_13156, Moror_14806, Moror_8849, Moror_7176; aldehyde dehydrogenase family 7 member A1: Moror_10706.
* L-Glutamate 5-semialdehyde => L-Glutamate. L-Glutamate 5-semialdehyde + NADP+ + H2O <=> L-Glutamate + NADPH + H+ (R13148, EC 1.2.1.88). Catalysed by 1-pyrroline-5-carboxylate dehydrogenase: Moror_4606.
* 4-Guanidinobutanamide => 4-Guanidinobutanoate. 4-Guanidinobutanamide + H2O <=> 4-Guanidinobutanoate + Ammonia (R03180, EC 3.5.1.4). Catalysed by amidase: Moror_412, Moror_7272, Moror_4517, Moror_13174, Moror_8327, Moror_8328, Moror_8365, Moror_15919, Moror_15903.
* 4-Aminobutyraldehyde => 4-Aminobutanoate. 4-Aminobutyraldehyde + NADP+ + H2O <=> 4-Aminobutanoate + NADPH + H+ (R01986, EC 1.2.1.3). Catalysed by aldehyde dehydrogenase (NAD+): Moror_17523, Moror_14154, Moror_16620, Moror_3161, Moror_1794, Moror_13156, Moror_14806, Moror_8849, Moror_7176; aldehyde dehydrogenase family 7 member A1: Moror_10706.
* 4-Aminobutyraldehyde => 4-Aminobutanoate. 4-Aminobutyraldehyde + NAD+ + H2O <=> 4-Aminobutanoate + NADH + H+ (R02549, EC 1.2.1.3). Catalysed by aldehyde dehydrogenase (NAD+): Moror_17523, Moror_14154, Moror_16620, Moror_3161, Moror_1794, Moror_13156, Moror_14806, Moror_8849, Moror_7176; aldehyde dehydrogenase family 7 member A1: Moror_10706.
* Spermidine => 4-Aminobutyraldehyde. Spermidine + Oxygen + H2O <=> 1,3-Diaminopropane + 4-Aminobutyraldehyde + Hydrogen peroxide (R01914, EC 1.5.3.14). Catalysed by polyamine oxidase: Moror_12649, Moror_12657.
* Spermine => Spermidine. Spermine + Oxygen + H2O <=> Spermidine + 3-Aminopropanal + Hydrogen peroxide (R09076, EC 1.5.3.16). Catalysed by polyamine oxidase: Moror_12649, Moror_12657.
* L-Glutamate 5-semialdehyde => L-Glutamate. L-Glutamate 5-semialdehyde + NAD+ + H2O <=> L-Glutamate + NADH + H+ (R00245, EC 1.2.1.88). Catalysed by 1-pyrroline-5-carboxylate dehydrogenase: Moror_4606.
* (S)-1-Pyrroline-5-carboxylate => L-Glutamate. (S)-1-Pyrroline-5-carboxylate + NAD+ + 2 H2O <=> L-Glutamate + NADH + H+ (R00707, EC 1.2.1.88). Catalysed by 1-pyrroline-5-carboxylate dehydrogenase: Moror_4606.
* L-1-Pyrroline-3-hydroxy-5-carboxylate => Hydroxyproline. Hydroxyproline + NAD+ <=> L-1-Pyrroline-3-hydroxy-5-carboxylate + NADH + H+ (R03291, EC 1.5.1.2). Catalysed by pyrroline-5-carboxylate reductase: Moror_6457.
* L-1-Pyrroline-3-hydroxy-5-carboxylate => Hydroxyproline. Hydroxyproline + NADP+ <=> L-1-Pyrroline-3-hydroxy-5-carboxylate + NADPH + H+ (R03293, EC 1.5.1.2). Catalysed by pyrroline-5-carboxylate reductase: Moror_6457.
* L-4-Hydroxyglutamate semialdehyde => L-erythro-4-Hydroxyglutamate. L-erythro-4-Hydroxyglutamate + NADH + H+ <=> L-4-Hydroxyglutamate semialdehyde + NAD+ + H2O (R05051, EC 1.2.1.88). Catalysed by 1-pyrroline-5-carboxylate dehydrogenase: Moror_4606.
* L-erythro-4-Hydroxyglutamate => (4R)-4-Hydroxy-2-oxoglutarate. L-erythro-4-Hydroxyglutamate + 2-Oxoglutarate <=> (4R)-4-Hydroxy-2-oxoglutarate + L-Glutamate (R05052, EC 2.6.1.1). Catalysed by aspartate aminotransferase, cytoplasmic: Moror_6425; aspartate aminotransferase, mitochondrial: Moror_15261.
* (4R)-4-Hydroxy-2-oxoglutarate => Glyoxylate + Pyruvate. (4R)-4-Hydroxy-2-oxoglutarate <=> Pyruvate + Glyoxylate (R00471, EC 4.1.3.16). Catalysed by 4-hydroxy-2-oxoglutarate aldolase: Moror_4689, Moror_14079, Moror_8005.
* L-1-Pyrroline-3-hydroxy-5-carboxylate => L-erythro-4-Hydroxyglutamate. L-1-Pyrroline-3-hydroxy-5-carboxylate + NAD+ + 2 H2O <=> L-erythro-4-Hydroxyglutamate + NADH + H+ (R04444, EC 1.2.1.88). Catalysed by 1-pyrroline-5-carboxylate dehydrogenase: Moror_4606.
* L-1-Pyrroline-3-hydroxy-5-carboxylate => L-erythro-4-Hydroxyglutamate. L-1-Pyrroline-3-hydroxy-5-carboxylate + NADP+ + 2 H2O <=> L-erythro-4-Hydroxyglutamate + NADPH + H+ (R04445, EC 1.2.1.88). Catalysed by 1-pyrroline-5-carboxylate dehydrogenase: Moror_4606.
* D-Proline => 1-Pyrroline-2-carboxylate. D-Proline + Oxygen <=> 1-Pyrroline-2-carboxylate + Hydrogen peroxide (R02894, EC 1.4.3.3). Catalysed by D-amino-acid oxidase: Moror_7126, Moror_7127, Moror_9955, Moror_15161.
* Peptide => L-Proline. Peptide + H2O <=> L-Proline + Peptide (R00135, EC 3.4.11.5). Catalysed by proline iminopeptidase: Moror_14291; cytosol aminopeptidase: Moror_12735, Moror_6961.
* trans-3-Hydroxy-L-proline => 1-Pyrroline-2-carboxylate. trans-3-Hydroxy-L-proline <=> 1-Pyrroline-2-carboxylate + H2O (R04374, EC 4.2.1.77). Catalysed by trans-L-3-hydroxyproline dehydratase: Moror_5541, Moror_4294.

Other genes on the map
* Moror_11453: agmatinase [K25365; EC 3.5.3.7, 3.5.3.10]
* Moror_11454: agmatinase 1 [K25365; EC 3.5.3.7, 3.5.3.10]
* Moror_9686: agmatinase 1 [K25365; EC 3.5.3.7, 3.5.3.10]

Compounds on the reference map, across all species
Peptide; S-Adenosyl-L-methionine; Pyruvate; L-Glutamate; Glyoxylate; L-Arginine; L-Ornithine; Urea; Putrescine; L-Proline; Agmatine; Sarcosine; p-Coumaroyl-CoA; Creatine; Spermidine; 4-Aminobutanoate; Feruloyl-CoA; 5-Aminopentanoate; N-Carbamoylputrescine; L-Aspartate 4-semialdehyde; Nitric oxide; 4-Aminobutyraldehyde; Guanidinoacetate; Spermine; D-Proline; Creatinine; Homocarnosine; 1,3-Diaminopropane; 4-Guanidinobutanoate; N-Carbamoylsarcosine; 5-Amino-2-oxopentanoic acid; S-Adenosylmethioninamine; Hydroxyproline; L-Glutamate 5-semialdehyde; N-Acetyl-L-glutamate 5-semialdehyde; Nopaline; Phosphocreatine; N-Methylhydantoin; 4-Guanidinobutanal; N-Acetylputrescine; 4-Acetamidobutanoate; 4-Guanidinobutanamide; Phosphoguanidinoacetate; L-Glutamyl 5-phosphate; N2-Succinyl-L-arginine; Norspermidine; N2-Succinyl-L-ornithine; 1-Pyrroline-2-carboxylate; 5-Guanidino-2-oxopentanoate; (S)-1-Pyrroline-5-carboxylate; Octopine; L-1-Pyrroline-3-hydroxy-5-carboxylate; trans-3-Hydroxy-L-proline; N-Succinyl-L-glutamate; N-Succinyl-L-glutamate 5-semialdehyde; N(omega)-Hydroxyarginine; N4-Acetylaminobutanal; L-4-Hydroxyglutamate semialdehyde; L-Arginine phosphate; (4R)-4-Hydroxy-2-oxoglutarate; L-erythro-4-Hydroxyglutamate; Feruloylputrescine; gamma-L-Glutamylputrescine; gamma-Glutamyl-gamma-aminobutyraldehyde; 4-(L-gamma-Glutamylamino)butanoate; Carboxyspermidine; Carboxynorspermidine; p-Coumaroylputrescine; cis-3-Hydroxy-L-proline; N1-(3-Aminopropyl)agmatine; N1-[(S)-3-amino-3-carboxypropyl]agmatine

Modules complete in this genome
* Polyamine biosynthesis, arginine => ornithine => putrescine (M00134)
* Proline biosynthesis, glutamate => proline (M00015)
* Proline degradation, proline => glutamate (M00970)
* Proline metabolism (M00972)

Related pathways
* Citrate cycle (TCA cycle); Arginine biosynthesis; Alanine, aspartate and glutamate metabolism; Glycine, serine and threonine metabolism; Cysteine and methionine metabolism; Lysine degradation; beta-Alanine metabolism; D-Amino acid metabolism; Glutathione metabolism; Glyoxylate and dicarboxylate metabolism; Butanoate metabolism; Pantothenate and CoA biosynthesis
